phenylpropanoid biosynthesis

Organism: Calotropis gigantea
Source: CgiganteaCyc enzyme list, placed on PMN pathways by enzyme name (computationally predicted pathway/genome database)

Steps:
1. 4-coumarate + coenzyme A + ATP => (E)-4-coumaroyl-CoA + AMP + diphosphate (EC 6.2.1.12; 4-COUMARATE--COA-LIGASE-RXN)
   enzyme: 4-coumarate--CoA ligase, encoded by CAL_G017462, CAL_G007140, CAL_G007139, CAL_G004973, CAL_G014431, CAL_G007141
2. L-quinate + (E)-4-coumaroyl-CoA => trans-5-O-(4-coumaroyl)-D-quinate + coenzyme A (EC 2.3.1.133; RXN-2601)
   enzyme: hydroxycinnamoyl-CoA quinate hydroxycinnamoyltransferase, encoded by CAL_G013684
3. H+ + trans-5-O-(4-coumaroyl)-D-quinate + dioxygen + NADPH => chlorogenate + H2O + NADP+ (EC 1.14.13.36; 1.14.13.36-RXN)
   enzyme: trans-5-O-(4-coumaroyl)-D-quinate,NADPH:oxygen oxidoreductase (3-hydroxylating), encoded by CAL_G009175, CAL_G005663, CAL_G018090, CAL_G009176, CAL_G013747, CAL_G007085, CAL_G007084
4. chlorogenate + coenzyme A <=> (E)-caffeoyl-CoA + L-quinate (EC 2.3.1; RXN-2622)
   no enzyme is linked to this step in the database
5. shikimate + (E)-4-coumaroyl-CoA => 4-coumaroylshikimate + coenzyme A (EC 2.3.1.133; 2.3.1.133-RXN)
   enzyme: shikimate O-hydroxycinnamoyltransferase, encoded by CAL_G011835, CAL_G002365, CAL_G015379, CAL_G004948, CAL_G002626, CAL_G010656
   follows step 1
6. 4-coumaroylshikimate + NADPH + dioxygen + H+ => 5-O-caffeoylshikimate + NADP+ + H2O (EC 1.14.13.36; RXN-2581)
   enzyme: p-coumaroyl ester 3'-hydroxylase, encoded by CAL_G005663, CAL_G013747, CAL_G007085
7. 5-O-caffeoylshikimate + coenzyme A => (E)-caffeoyl-CoA + shikimate (EC 2.3.1; RXN-2621)
   no enzyme is linked to this step in the database
8. S-adenosyl-L-methionine + (E)-caffeoyl-CoA => H+ + feruloyl-CoA + S-adenosyl-L-homocysteine (EC 2.1.1.104; CAFFEOYL-COA-O-METHYLTRANSFERASE-RXN)
   enzyme: caffeoyl-CoA O-methyltransferase, encoded by CAL_G002801, CAL_G000957, CAL_G000953, CAL_G000954, CAL_G015580, CAL_G000955, CAL_G000956
   follows step 4
9. H+ + feruloyl-CoA + NADPH => coniferaldehyde + NADP+ + coenzyme A (EC 1.2.1.44; RXN-1106)
   enzyme: Cinnamoyl-CoA reductase, encoded by CAL_G010437, CAL_G015801, CAL_G015802, CAL_G015796, CAL_G001534, CAL_G015797, CAL_G005662, CAL_G004928
   enzyme: cinnamoyl-CoA reductase, encoded by CAL_G010436, CAL_G001984, CAL_G010438
10. H+ + coniferaldehyde + NADPH + dioxygen => 5-hydroxy-coniferaldehyde + NADP+ + H2O (EC 1.14.13; RXN-1142)
   enzyme: coniferyl aldehyde 5-hydroxylase, encoded by CAL_G005747, CAL_G015632
11. S-adenosyl-L-methionine + 5-hydroxy-coniferaldehyde => H+ + S-adenosyl-L-homocysteine + sinapaldehyde (EC 2.1.1.68; RXN-1143)
   no enzyme is linked to this step in the database
12. sinapaldehyde + NADPH + H+ => sinapyl alcohol + NADP+ (EC 1.1.1.195; RXN-1125)
   enzyme: Cinnamyl-alcohol dehydrogenase, encoded by CAL_G009770, CAL_G005628, CAL_G004115, CAL_G009766, CAL_G009767, CAL_G015412, CAL_G016652, CAL_G003038, CAL_G007891, CAL_G013258, CAL_G008229, CAL_G019286, CAL_G009215, CAL_G009725
13. coniferaldehyde + NADPH + H+ => coniferyl alcohol + NADP+ (EC 1.1.1.195, 1.1.1.194; RXN-2602)
   enzyme: Cinnamyl-alcohol dehydrogenase, encoded by CAL_G009770, CAL_G005628, CAL_G004115, CAL_G009766, CAL_G009767, CAL_G015412, CAL_G016652, CAL_G003038, CAL_G007891, CAL_G013258, CAL_G008229, CAL_G019286, CAL_G009215, CAL_G009725
   follows step 9
14. (E)-4-coumaroyl-CoA + NADPH + H+ => 4-coumaraldehyde + NADP+ + coenzyme A (EC 1.2.1.44; RXN-1101)
   enzyme: coumaroyl coenzyme A reductase, encoded by CAL_G010531
   follows step 1
15. 4-coumaraldehyde + NADPH + H+ => 4-coumaryl alcohol + NADP+ (EC 1.1.1.195; RXN-1102)
   enzyme: Cinnamyl-alcohol dehydrogenase, encoded by CAL_G009770, CAL_G005628, CAL_G004115, CAL_G009766, CAL_G009767, CAL_G015412, CAL_G016652, CAL_G003038, CAL_G007891, CAL_G013258, CAL_G008229, CAL_G019286, CAL_G009215, CAL_G009725

Genes (55): CAL_G017462, CAL_G007140, CAL_G007139, CAL_G004973, CAL_G014431, CAL_G007141, CAL_G013684, CAL_G009175, CAL_G005663, CAL_G018090, CAL_G009176, CAL_G013747, CAL_G007085, CAL_G007084, CAL_G011835, CAL_G002365, CAL_G015379, CAL_G004948, CAL_G002626, CAL_G010656, CAL_G002801, CAL_G000957, CAL_G000953, CAL_G000954, CAL_G015580, CAL_G000955, CAL_G000956, CAL_G010437, CAL_G010436, CAL_G001984, CAL_G015801, CAL_G015802, CAL_G010438, CAL_G015796, CAL_G001534, CAL_G015797, CAL_G005662, CAL_G004928, CAL_G005747, CAL_G015632, CAL_G009770, CAL_G005628, CAL_G004115, CAL_G009766, CAL_G009767, CAL_G015412, CAL_G016652, CAL_G003038, CAL_G007891, CAL_G013258, CAL_G008229, CAL_G019286, CAL_G009215, CAL_G009725, CAL_G010531

Identifier: PWY-361
Synonyms: monolignol biosynthesis; monolignols biosynthesis; lignin biosynthesis
Pathway class: Lignin Biosynthesis; Secondary Cell Wall
Linked pathways: NADPH -> (S)-malate + NADP+ => pyruvate + CO2 + NADPH; sinapaldehyde -> ferulate and sinapate biosynthesis; coniferaldehyde -> monolignol glucosides biosynthesis -> ferulate and sinapate biosynthesis; 4-coumarate -> phenylpropanoid biosynthesis, initial reactions
Evidence in the reference record: experimental
References: PMID 14503002, 11960740

Summary (from the reference record of this pathway):
Lignin is a three dimensional polymer of phenylpropanoid alcohols (monolignols). Lignin is always associated with cell wall cellulose and hemicellulose, and provides mechanical rigidity to plant-supporting and plant-conducting tissues. There are three monolignols, p-coumaryl alcohol, coniferyl alcohol, and sinapyl alcohol. The relative amounts of these monolignols found in lignin show plant specificity. Gymnosperm lignins contain mainly coniferyl alcohol, angiosperm lignins contain both coniferyl alcohol and sinapyl alcohol, whereas all three types of monolignols are found within lignins of grasses. The transport of monolignols to the cell wall and their lignification to lignin is poorly understood. These events possibly involve glucosylation. Lignification is possibly catalyzed by peroxidase. In the past decade, the lignin biosynthesis pathway has been redrawn several times based on new genetic and biochemical evidences. The pathway depicted here only illustrates the major routes to lignin monomers.
